One subsystem of Paraburkholderia_fungorum_MAG_03_testmultiplegenomes (TheMEMOLab/SalmonMicrobialGenomeAtlas_SMGA), a genome-scale metabolic model of Paraburkholderia fungorum: 10 reactions and 13 genes.
The model file names no subsystems; reactions are grouped by the subsystem or pathway that their identifiers have in BiGG, VMH, KEGG or MetaCyc, so a group may be only a fragment of its pathway.

- H2O + Acetyl phosphate -> H+ + Phosphate + Acetate in the cytosol. Acetyl phosphate phosphohydrolase (EC 3.6.1.7), encoded by Paraburkholderia_fungorum_MAG_03__testmultiplegenomes.RAST.CDS.6383.
- H+ + Phosphate + Oxaloacetate <-> H2O + CO2 + Phosphoenolpyruvate in the cytosol. phosphate oxaloacetate carboxy lyase adding phosphatephosphoenolpyruvate forming (EC 4.1.1.31), encoded by Paraburkholderia_fungorum_MAG_03__testmultiplegenomes.RAST.CDS.2170.
- H2O + Glyoxylate + Acetyl-CoA -> H+ + Coenzyme A + L-Malate in the cytosol. acetyl CoA glyoxylate C acetyltransferase thioester hydrolysing carboxymethyl forming (EC 2.3.3.9, 4.1.3.2), encoded by Paraburkholderia_fungorum_MAG_03__testmultiplegenomes.RAST.CDS.488.
- Nicotinamide adenine dinucleotide phosphate + L-Malate -> CO2 + Pyruvate + Nicotinamide adenine dinucleotide phosphate - reduced in the cytosol. S Malate NADP plus oxidoreductaseoxaloacetate decarboxylating (EC 1.1.1.40), encoded by Paraburkholderia_fungorum_MAG_03__testmultiplegenomes.RAST.CDS.1304 or Paraburkholderia_fungorum_MAG_03__testmultiplegenomes.RAST.CDS.4759 or Paraburkholderia_fungorum_MAG_03__testmultiplegenomes.RAST.CDS.3867.
- 2 H+ + Pyruvate + 2 Ferrocytochrome c-553 -> 2 Ferricytochrome c-553 + L-Lactate in the cytosol. S Lactate ferricytochrome c 2 oxidoreductase (EC 1.1.2.3), encoded by Paraburkholderia_fungorum_MAG_03__testmultiplegenomes.RAST.CDS.5175.
- 2 Ferricytochrome c-553 + D-Lactate <-> 2 H+ + Pyruvate + 2 Ferrocytochrome c-553 in the cytosol. Lactate ferricytochrome c 2 oxidoreductase (EC 1.1.2.4), encoded by Paraburkholderia_fungorum_MAG_03__testmultiplegenomes.RAST.CDS.806.
- H2O + Nicotinamide adenine dinucleotide + L-Lactaldehyde <-> 2 H+ + Nicotinamide adenine dinucleotide - reduced + L-Lactate in the cytosol. S lactaldehyde NAD plus oxidoreductase (EC 1.2.1.-, 1.2.1.21, 1.2.1.22), encoded by Paraburkholderia_fungorum_MAG_03__testmultiplegenomes.RAST.CDS.6595.
- H2O + lgt_S -> H+ + D-Lactate + Reduced glutathione in the cytosol. S Lactoylglutathione hydrolase (EC 3.1.2.6), encoded by Paraburkholderia_fungorum_MAG_03__testmultiplegenomes.RAST.CDS.3179.
- lgt_S <-> Reduced glutathione + Methylglyoxal in the cytosol. S Lactoylglutathione methylglyoxal lyase isomerizing (EC 4.4.1.5), encoded by Paraburkholderia_fungorum_MAG_03__testmultiplegenomes.RAST.CDS.2207 or Paraburkholderia_fungorum_MAG_03__testmultiplegenomes.RAST.CDS.852.
- Nicotinamide adenine dinucleotide + D-Lactaldehyde <-> H+ + Nicotinamide adenine dinucleotide - reduced + Methylglyoxal in the cytosol. Lactaldehyde NAD plus oxidoreductase (EC 1.1.1.21, 1.1.1.78, 1.1.1.79), encoded by Paraburkholderia_fungorum_MAG_03__testmultiplegenomes.RAST.CDS.3117 or Paraburkholderia_fungorum_MAG_03__testmultiplegenomes.RAST.CDS.3117.

Subsystem: Pyruvate metabolism